Aromatic Compound degradation in Nakamurella lactea DSM 19367
Subsystem of EMBL GEMs Nakamurella lactea DSM 19367, a genome-scale metabolic model of Nakamurella lactea DSM 19367. It holds 11 reactions and 6 genes.
The model file names no subsystems; reactions are grouped by the subsystem or pathway that their identifiers have in BiGG, VMH, KEGG or MetaCyc, so a group may be only a fragment of its pathway.

1. 4-hydroxybenzoate--coenzyme A ligase, EC 6.2.1.27
   4-Hydroxybenzoate + ATP + CoA → AMP + Diphosphate + 4 hydroxybenoyl CoA  (cytosol)
   Genes: WP_029136607.1

2. Succinyl:4-hydroxybenzoate CoA transferase
   4-Hydroxybenzoate + Succinyl-CoA ⇌ Succinate + 4 hydroxybenoyl CoA  (cytosol)

3. Benzylsuccinate CoA-transferase, EC 2.8.3.15
   Succinyl-CoA + Benzylsuccinate ⇌ Succinate + Benzylsuccinyl-CoA  (cytosol)
   Genes: WP_084614196.1 and WP_084614236.1

4. Benzyl alcohol dehydrogenase, EC 1.1.1.90
   NAD+ + Benzyl alcohol ⇌ H+ + NADH + Benzaldehyde  (cytosol)
   Genes: WP_029138574.1

5. Benzaldehyde dehydrogenase, EC 1.2.1.29
   H2O + NAD+ + Benzaldehyde → 2 H+ + NADH + Benzoate  (cytosol)

6. Benzoate CoA ligase, EC 6.2.1.25
   ATP + CoA + 4 H+ + Benzoate → AMP + Diphosphate + Benzoyl-CoA  (cytosol)
   Genes: WP_029136607.1

7. Benzoylsuccinyl-CoA thiolase
   CoA + 4 H+ + O-Succinylbenzoyl-CoA ⇌ Succinyl-CoA + Benzoyl-CoA  (cytosol)

8. Benzylsuccinyl-CoA dehydrogenase
   FADH2 + E-Phenylitaconyl-CoA → FAD + Benzylsuccinyl-CoA  (cytosol)
   Genes: WP_029136579.1

9. Benzylsuccinate synthase, EC 4.1.99.11
   Fumarate + Toluene ⇌ Benzylsuccinate  (cytosol)

10. Phenylitaconyl-CoA hydratase, EC 4.2.1.-
   H2O + E-Phenylitaconyl-CoA ⇌ (Hydroxymethylphenyl)succinyl-CoA  (cytosol)
   Genes: WP_029136915.1

11. 2-[hydroxy(phenyl)methyl]-succinyl-CoA dehydrogenase
   NAD+ + (Hydroxymethylphenyl)succinyl-CoA ⇌ H+ + NADH + O-Succinylbenzoyl-CoA  (cytosol)